A KEGG organism pathway
Organism: Flavobacterium azooxidireducens (Prokaryotes > Bacteria > Bacteroidota > Flavobacterium)
The steps and any description are KEGG's general ones. This genome's genes are matched to them by orthology.

[Reaction sequence 1 (genes listed for only part of it)]
1. Phenylacetic acid => Phenylacetyl-CoA. ATP + Phenylacetic acid + CoA <=> AMP + Diphosphate + Phenylacetyl-CoA (R02539, EC 6.2.1.30). Catalysed by phenylacetate-CoA ligase: M0M57_03500.
2. Phenylacetyl-CoA => 2-(1,2-Epoxy-1,2-dihydrophenyl)acetyl-CoA. Phenylacetyl-CoA + Oxygen + NADPH + H+ <=> 2-(1,2-Epoxy-1,2-dihydrophenyl)acetyl-CoA + H2O + NADP+ (R09838, EC 1.14.13.149). Catalysed by ring-1,2-phenylacetyl-CoA epoxidase subunit PaaA: paaA (M0M57_02655); ring-1,2-phenylacetyl-CoA epoxidase subunit PaaB: paaB (M0M57_02650); ring-1,2-phenylacetyl-CoA epoxidase subunit PaaC: paaC (M0M57_02645); ring-1,2-phenylacetyl-CoA epoxidase subunit PaaD: paaJ (M0M57_02640); ring-1,2-phenylacetyl-CoA epoxidase subunit PaaE: paaK (M0M57_02660), M0M57_06825.
3. 2-(1,2-Epoxy-1,2-dihydrophenyl)acetyl-CoA <=> 2-Oxepin-2(3H)-ylideneacetyl-CoA (R09837, EC 5.3.3.18). Catalysed by 2-(1,2-epoxy-1,2-dihydrophenyl)acetyl-CoA isomerase: M0M57_02635.
4. 2-Oxepin-2(3H)-ylideneacetyl-CoA => 3-Oxo-5,6-dehydrosuberyl-CoA semialdehyde. 2-Oxepin-2(3H)-ylideneacetyl-CoA + H2O <=> 3-Oxo-5,6-dehydrosuberyl-CoA semialdehyde (R09836, EC 3.3.2.12). Catalysed by oxepin-CoA hydrolase / 3-oxo-5,6-dehydrosuberyl-CoA semialdehyde dehydrogenase: paaZ (M0M57_02615).
5. 3-Oxo-5,6-dehydrosuberyl-CoA semialdehyde => 3-Oxo-5,6-dehydrosuberyl-CoA. 3-Oxo-5,6-dehydrosuberyl-CoA semialdehyde + NADP+ + H2O <=> 3-Oxo-5,6-dehydrosuberyl-CoA + NADPH + H+ (R09820, EC 1.2.1.91). Catalysed by oxepin-CoA hydrolase / 3-oxo-5,6-dehydrosuberyl-CoA semialdehyde dehydrogenase: paaZ.
6. 3-Oxo-5,6-dehydrosuberyl-CoA => 5-Carboxy-2-pentenoyl-CoA. 3-Oxo-5,6-dehydrosuberyl-CoA + CoA <=> 5-Carboxy-2-pentenoyl-CoA + Acetyl-CoA (R09839, EC 2.3.1.223). Catalysed by 2-(1,2-epoxy-1,2-dihydrophenyl)acetyl-CoA isomerase: M0M57_02635.
7. 5-Carboxy-2-pentenoyl-CoA => (3S)-3-Hydroxyadipyl-CoA. Reaction R06942. No gene is listed for this step.
8. (3S)-3-Hydroxyadipyl-CoA => 3-Oxoadipyl-CoA. (3S)-3-Hydroxyadipyl-CoA + NAD+ <=> 3-Oxoadipyl-CoA + NADH + H+ (R06941, EC 1.1.1.157). Catalysed by 3-hydroxybutyryl-CoA dehydrogenase: M0M57_00615, M0M57_02630.
9. 3-Oxoadipyl-CoA => Succinyl-CoA. Reaction R00829. No gene is listed for this step.

[Further reactions]
Phenylpyruvate <=> L-Phenylalanine. L-Phenylalanine + 2-Oxoglutarate <=> Phenylpyruvate + L-Glutamate (R00694, EC 2.6.1.1, 2.6.1.9). Catalysed by aspartate aminotransferase: M0M57_04105, M0M57_13155; histidinol-phosphate aminotransferase: hisC (M0M57_15310).
Phenylpyruvate => 2-Hydroxyphenylacetate. Phenylpyruvate + Oxygen <=> 2-Hydroxyphenylacetate + CO2 (R01372, EC 1.13.11.27). Catalysed by 4-hydroxyphenylpyruvate dioxygenase: hppD (M0M57_07185).
L-Phenylalanine => 2-Phenylacetamide. L-Phenylalanine + Oxygen <=> 2-Phenylacetamide + CO2 (R00698, EC 1.11.1.21). Catalysed by catalase-peroxidase: katG (M0M57_13985).

This pathway is Phenylalanine metabolism - Flavobacterium azooxidireducens.
KEGG pathway faz00360
Class: Metabolism > Amino acid metabolism
